A KEGG organism pathway
Organism: Bacillus caldolyticus (Prokaryotes > Bacteria > Bacilli > Geobacillus)
Derived from the reference map by orthology, which does not show that the pathway is active here.

[Reactions]
Succinate + Quinone => Fumarate + Hydroquinone. Quinone + Succinate <=> Hydroquinone + Fumarate (R02164, EC 1.3.5.1). Catalysed by succinate dehydrogenase flavoprotein subunit: CWI35_14885; succinate dehydrogenase iron-sulfur subunit: CWI35_14890; succinate dehydrogenase cytochrome b subunit: CWI35_14880.
Ubiquinone + NADH + H+ => Ubiquinol + NAD+. Ubiquinone + NADH + H+ + 4 H+ <=> Ubiquinol + NAD+ + 4 H+ (R11945, EC 7.1.1.2). Catalysed by NADH-quinone oxidoreductase subunit A: CWI35_11260; NADH-quinone oxidoreductase subunit B: CWI35_11265; NADH-quinone oxidoreductase subunit C: CWI35_11270; NADH-quinone oxidoreductase subunit D: CWI35_11275; NADH-quinone oxidoreductase subunit H: CWI35_11280; NADH-quinone oxidoreductase subunit I: CWI35_11285; NADH-quinone oxidoreductase subunit J: CWI35_11290; NADH-quinone oxidoreductase subunit K: CWI35_11295; NADH-quinone oxidoreductase subunit L: CWI35_11300; NADH-quinone oxidoreductase subunit M: CWI35_11305; NADH-quinone oxidoreductase subunit N: CWI35_11310.

[Other genes on the map]
CWI35_02400: cytochrome B5 [K02275; EC 7.1.1.9]
CWI35_02405: cytochrome C [K02274; EC 7.1.1.9]
ctaF (CWI35_04795): cytochrome c oxidase subunit 4B [K02277; EC 7.1.1.9]
CWI35_04800: cytochrome (ubi)quinol oxidase subunit III [K02276; EC 7.1.1.9]
ctaD (CWI35_04805): cytochrome c oxidase subunit I [K02274; EC 7.1.1.9]
coxB (CWI35_04810): cytochrome c oxidase subunit II [K02275; EC 7.1.1.9]
CWI35_04815: protoheme IX farnesyltransferase [K02257; EC 2.5.1.141]
CWI35_04820: heme A synthase [K02259; EC 1.17.99.9]
CWI35_07175: cytochrome D ubiquinol oxidase subunit II [K00426; EC 7.1.1.7]
CWI35_07180: cytochrome ubiquinol oxidase subunit I [K00425; EC 7.1.1.7]
qoxA (CWI35_10755): cytochrome aa3 quinol oxidase subunit II [K02826; EC 7.1.1.5]
CWI35_10760: cytochrome ubiquinol oxidase subunit I [K02827; EC 7.1.1.5]
qoxC (CWI35_10765): cytochrome aa3 quinol oxidase subunit III [K02828; EC 7.1.1.5]
qoxD (CWI35_10770): cytochrome aa3 quinol oxidase subunit IV [K02829; EC 7.1.1.5]
CWI35_11220: F0F1 ATP synthase subunit A [K02108]
CWI35_11225: ATP synthase subunit C [K02110]
atpF (CWI35_11230): ATP synthase F0 subunit B [K02109]
CWI35_11235: ATP synthase subunit delta [K02113]
atpA (CWI35_11240): ATP synthase subunit alpha [K02111; EC 7.1.2.2, 7.2.2.1]
CWI35_11245: ATP synthase subunit gamma [K02115]
atpD (CWI35_11250): ATP synthase subunit beta [K02112; EC 7.1.2.2, 7.2.2.1]
CWI35_11255: ATP synthase epsilon chain [K02114]
CWI35_12555: pyrophosphatase PpaX [K06019; EC 3.6.1.1]
CWI35_13200: NAD(P)/FAD-dependent oxidoreductase [K03885; EC 1.6.5.9]
CWI35_13230: NAD(P)/FAD-dependent oxidoreductase [K03885; EC 1.6.5.9]
CWI35_17165: inorganic diphosphatase [K01507; EC 3.6.1.1]
CWI35_17460: menaquinol-cytochrome C reductase [K03886; EC 7.1.1.8]
CWI35_17465: cytochrome b6 [K03887; EC 7.1.1.8]
CWI35_17480: cytochrome C oxidase Cbb3 [K03888; EC 7.1.1.8]

[Compounds on the reference map, across all species]
H2O; ATP; NAD+; NADH; Oxygen; ADP; Orthophosphate; Diphosphate; Succinate; H+; Fumarate; Triphosphate

Name of this pathway: Oxidative phosphorylation - Bacillus caldolyticus
KEGG pathway bcal00190
Class: Metabolism > Energy metabolism

[Modules complete in this genome]
Cytochrome bc1 complex respiratory unit (M00151)
Cytochrome c oxidase, prokaryotes (M00155)
Cytochrome aa3-600 menaquinol oxidase (M00416)
F-type ATPase, prokaryotes and chloroplasts (M00157)
